L-proline degradation into L-glutamate in Kribbella amoyensis

Class: Amino-acid degradation. Proteins placed by automatic annotation (unreviewed entries).

Sub-pathway: L-glutamate from L-proline
Step 1 of 2: proline dehydrogenase (EC 1.5.5.2). Genes: FB561_0861 (A0A561BLS7)
  L-proline + a quinone = (S)-1-pyrroline-5-carboxylate + a quinol + H(+) [RHEA:23784]
Step 2 of 2: L-glutamate gamma-semialdehyde dehydrogenase (EC 1.2.1.88). Genes: FB561_3329 (A0A561BTQ5)
  L-glutamate 5-semialdehyde + NAD(+) + H2O = L-glutamate + NADH + 2 H(+) [RHEA:30235]
